Folate Metabolism in Psychroflexus sediminis DSM 19803
Subsystem of EMBL GEMs Psychroflexus sediminis DSM 19803, a genome-scale metabolic model of Psychroflexus sediminis DSM 19803. It holds 12 reactions and 7 genes.
The model file names no subsystems; reactions are grouped by the subsystem or pathway that their identifiers have in BiGG, VMH, KEGG or MetaCyc, so a group may be only a fragment of its pathway.

- 2 H+ + 5forthf c → 5,10-Methenyltetrahydrofolate + Ammonium in the cytosol. Formimidoyltransferase cyclodeaminase reversible (EC 4.3.1.4), no gene assigned.
- H2O + 5,10-Methenyltetrahydrofolate ⇌ 10-Formyltetrahydrofolate + H+ in the cytosol. Methenyltetrahydrofolate cyclohydrolase (EC 3.5.4.9), encoded by WP_093368504.1.
- 5,10-Methylenetetrahydrofolate + NADP+ ⇌ 5,10-Methenyltetrahydrofolate + NADPH in the cytosol. Methylenetetrahydrofolate dehydrogenase (NADP) (EC 1.5.1.5), encoded by WP_093368504.1.
- H2O + 5,10-Methenyltetrahydrofolate → 5-Formyltetrahydrofolate + H+ in the cytosol. Tetrahydrofolate aminomethyltransferase (EC 2.1.2.10), encoded by WP_093369632.1.
- 5-Formyltetrahydrofolate + H+ → H2O + 5,10-Methenyltetrahydrofolate in the cytosol. Aminomethyltransferase (EC 2.1.2.10), encoded by WP_093368412.1.
- 5-Formyltetrahydrofolate + ATP → ADP + 5,10-Methenyltetrahydrofolate + Phosphate in the cytosol. 5 formethyltetrahydrofolate cyclo ligase (EC 6.3.3.2), encoded by WP_093368412.1.
- Glycolaldehyde + H2O + NAD+ → Glycolate + 2 H+ + NADH in the cytosol. Glycolaldehyde dehydrogenase (EC 1.2.1.21), encoded by WP_093367713.1.
- L-Glutamate + 5forthf c ⇌ H+ + 5,6,7,8-Tetrahydrofolate + N-Formimidoyl-L-glutamate in the cytosol. Formimidoyltransferase cyclodeaminase (EC 4.3.1.4), no gene assigned.
- ATP + 2 Amino 4 hydroxy 6 hydroxymethyl 7 8 dihydropteridine → AMP + H+ + 2 Amino 4 hydroxy 6 hydroxymethyl 7 8 dihydropteridine diphosphate in the cytosol. 2-amino-4-hydroxy-6-hydroxymethyldihydropteridine diphosphokinase, encoded by WP_093368338.1.
- 4-Aminobenzoate + 2 Amino 4 hydroxy 6 hydroxymethyl 7 8 dihydropteridine diphosphate → Dihydropteroate + Diphosphate in the cytosol. Dihydropteroate synthase (EC 2.5.1.15), encoded by WP_093365630.1.
- 7,8-Dihydrofolate + NADP+ ⇌ NADPH + Folate in the cytosol. Dihydrofolate reductase, encoded by WP_093367375.1.
- NADPH + Folate → 7,8-Dihydrofolate + NADP+ in the cytosol. Folate reductase (EC 1.5.1.3), encoded by WP_093367375.1.

Genes: WP_093367375.1, WP_093365630.1, WP_093368412.1, WP_093367713.1, WP_093368338.1, WP_093368504.1, WP_093369632.1